Phospholipid metabolism in Leucothrix pacifica

Class: Lipid metabolism. Proteins placed by automatic annotation (unreviewed entries).

Member: acyl phosphate:glycerol-3-phosphate acyltransferase (EC 2.3.1.275). Genes: plsY (DKW60_13605, A0A317CFA2)
  an acyl phosphate + sn-glycerol 3-phosphate = a 1-acyl-sn-glycero-3-phosphate + phosphate [RHEA:34075]
Member: phosphate acyltransferase (EC 2.3.1.274). Genes: plsX (DKW60_06795, A0A317CKL0)
  a fatty acyl-[ACP] + phosphate = an acyl phosphate + holo-[ACP] [RHEA:42292]
